glycine biosynthesis I

Organism: Homo sapiens
Source: HumanCyc 17.1
This pathway was predicted computationally in this organism.

Steps:
1. tetrahydrofolate + L-serine <=> glycine + H2O + 5,10-methylenetetrahydrofolate (EC 2.1.2.1; GLYOHMETRANS-RXN)
   enzyme: serine hydroxymethyltransferase, encoded by SHMT2; located in mitochondrion; evidence: experimental, PMID 8999870. Note: Serine hydroxymethyltransferase (SHMT) is a pyridoxal phosphate-dependent enzyme present in both mitochondria and the cytoplasm that generates one-carbon units using the hydroxymethyl group of the amino acid serine as a substrate [PMID 18644786]. These one carbon hydroxymethyl groups are ferried between reactions by folates, which act as cofactors in both bacterial and mammalian cells. They are utilized in the biosynthesis of various cellular components, including glycine, methionine, formylmethionine, thymidylate and purine nucleotides. SHMT plays a key role in regulating DNA synthesis through the supply of folate which is a cofactor for dTMP biosynthesis [PMID 19734144]. The human SHMT consists of two isozymes.
   enzyme: serine hydroxymethyltransferase, cytosolic, encoded by SHMT1; located in cytosol

Genes (2): SHMT2, SHMT1

Identifier: GLYSYN-PWY
Pathway class: Glycine Biosynthesis
Evidence: computational
